Phosphatidylinositol phosphate biosynthesis in Nocardia mexicana

Class: Phospholipid metabolism. Proteins placed by automatic annotation (unreviewed entries).

Member. Genes: DFR68_1059 (A0A370H2Z8)
  1,2-di-(9Z-octadecenoyl)-sn-glycero-3-cytidine-5'-diphosphate + 1D-myo-inositol 3-phosphate = 1,2-di-(9Z-octadecenoyl)-sn-glycero-3-phospho-(1D-myo-inositol-3-phosphate) + CMP + H(+) [RHEA:61216]
  a CDP-1,2-diacyl-sn-glycerol + 1D-myo-inositol 3-phosphate = a 1,2-diacyl-sn-glycero-3-phospho-(1D-myo-inositol-3-phosphate) + CMP + H(+) [RHEA:60504]
